A KEGG organism pathway
Organism: Gracilibacillus salinarum (Prokaryotes > Bacteria > Bacilli > Gracilibacillus)
Genes are placed on KEGG's reference pathway by orthology. The organism may not use every step.

## Genes
fliE (MUN87_01305): flagellar hook-basal body complex protein FliE [K02408]
fliF (MUN87_01310): flagellar M-ring protein FliF [K02409]
fliG (MUN87_01315): flagellar motor switch protein FliG [K02410]
fliH (MUN87_01320): flagellar assembly protein FliH [K02411]
fliI (MUN87_01325): flagellar protein export ATPase FliI [K02412; EC 7.4.2.8]
fliJ (MUN87_01330): flagellar export protein FliJ [K02413]
fliL (MUN87_01365): flagellar basal body-associated protein FliL [K02415]
fliM (MUN87_01370): flagellar motor switch protein FliM [K02416]
fliY (MUN87_01375): flagellar motor switch phosphatase FliY [K02417]
MUN87_01385: flagellar biosynthetic protein FliO [K02418]
fliP (MUN87_01390): flagellar type III secretion system pore protein FliP [K02419]
fliQ (MUN87_01395): flagellar biosynthesis protein FliQ [K02420]
fliR (MUN87_01400): flagellar type III secretion system protein FliR [K02421]
flhA (MUN87_01410): flagellar biosynthesis protein FlhA [K02400]
flhB (MUN87_01405): flagellar biosynthesis protein FlhB [K02401]
flgB (MUN87_01295): flagellar basal body rod protein FlgB [K02387]
flgC (MUN87_01300): flagellar basal body rod protein FlgC [K02388]
flgD (MUN87_01345): flagellar hook assembly protein FlgD [K02389]
flgG (MUN87_01355): flagellar basal body rod protein FlgG [K02390]
MUN87_09350: flagellar hook-basal body protein [K02391]
MUN87_09345: flagellar hook-basal body protein [K02392]
flgK (MUN87_21405): flagellar hook-associated protein FlgK [K02396]
flgL (MUN87_21410): flagellar hook-associated protein FlgL [K02397]
MUN87_21430: flagellin [K02406]
MUN87_21445: flagellar hook-associated protein 2 [K02407]
fliS (MUN87_21525): flagellar export chaperone FliS [K02422]
MUN87_21450: flagellar protein FliT [K02423]
motP (MUN87_05360): flagellar motor protein MotP [K02556]
motB (MUN87_05355): flagellar motor protein MotB [K02557]
flgM (MUN87_21395): flagellar biosynthesis anti-sigma factor FlgM [K02398]
MUN87_10610: amino acid ABC transporter substrate-binding protein [K02424]
MUN87_18010: transporter substrate-binding domain-containing protein [K02424]
rpoD (MUN87_03795): RNA polymerase sigma factor RpoD [K03086]
MUN87_01450: FliA/WhiG family RNA polymerase sigma factor [K02405]

The pathway described above: Flagellar assembly - Gracilibacillus salinarum
KEGG pathway gsm02040
Class: Cellular Processes > Cell motility
